# Amino sugar and nucleotide sugar metabolism - Idiomarina sp. X4
KEGG pathway idi00520
Organism: Idiomarina sp. X4 (Prokaryotes > Bacteria > other Gammaproteobacteria > Idiomarina)
The steps and any description are KEGG's general ones. This genome's genes are matched to them by orthology.
Class: Metabolism > Glycan biosynthesis and metabolism

## UDP-MurNAc biosynthesis, Fru-6P => UDP-MurNAc (module M00995, complete in this genome)
1) D-Fructose 6-phosphate => D-Glucosamine 6-phosphate. L-Glutamine + D-Fructose 6-phosphate <=> L-Glutamate + D-Glucosamine 6-phosphate (R00768, EC 2.6.1.16). Catalysed by glutamine---fructose-6-phosphate transaminase (isomerizing): glmS (CWC33_05620).
2) D-Glucosamine 6-phosphate <=> alpha-D-Glucosamine 1-phosphate. alpha-D-Glucosamine 1-phosphate <=> D-Glucosamine 6-phosphate (R02060, EC 5.4.2.10). Catalysed by phosphoglucosamine mutase: CWC33_01110.
3) alpha-D-Glucosamine 1-phosphate => N-Acetyl-alpha-D-glucosamine 1-phosphate. Acetyl-CoA + alpha-D-Glucosamine 1-phosphate <=> CoA + N-Acetyl-alpha-D-glucosamine 1-phosphate (R05332, EC 2.3.1.157). Catalysed by bifunctional UDP-N-acetylglucosamine pyrophosphorylase / glucosamine-1-phosphate N-acetyltransferase: glmU (CWC33_05615).
4) N-Acetyl-alpha-D-glucosamine 1-phosphate => UDP-N-acetyl-alpha-D-glucosamine. UTP + N-Acetyl-alpha-D-glucosamine 1-phosphate <=> Diphosphate + UDP-N-acetyl-alpha-D-glucosamine (R00416, EC 2.7.7.23). Catalysed by bifunctional UDP-N-acetylglucosamine pyrophosphorylase / glucosamine-1-phosphate N-acetyltransferase: glmU.
5) UDP-N-acetyl-alpha-D-glucosamine => UDP-N-acetyl-3-(1-carboxyvinyl)-D-glucosamine. Phosphoenolpyruvate + UDP-N-acetyl-alpha-D-glucosamine <=> UDP-N-acetyl-3-(1-carboxyvinyl)-D-glucosamine + Orthophosphate (R00660, EC 2.5.1.7). Catalysed by UDP-N-acetylglucosamine 1-carboxyvinyltransferase: murA (CWC33_03655).
6) UDP-N-acetyl-3-(1-carboxyvinyl)-D-glucosamine => UDP-N-acetylmuramate. UDP-N-acetylmuramate + NAD+ <=> UDP-N-acetyl-3-(1-carboxyvinyl)-D-glucosamine + NADH + H+ (R03191, EC 1.3.1.98). Catalysed by UDP-N-acetylmuramate dehydrogenase: CWC33_08510. Alternatively: UDP-N-acetylmuramate + NADP+ <=> UDP-N-acetyl-3-(1-carboxyvinyl)-D-glucosamine + NADPH + H+ (R03192, EC 1.3.1.98). Catalysed by UDP-N-acetylmuramate dehydrogenase: CWC33_08510.

## UDP-MurNAc biosynthesis, anhMurNAc => UDP-MurNAc (module M00996, complete in this genome)
1) 1,6-Anhydro-N-acetyl-beta-muramate => N-Acetylmuramic acid 6-phosphate. ATP + 1,6-Anhydro-N-acetyl-beta-muramate + H2O <=> ADP + N-Acetylmuramic acid 6-phosphate (R12755, EC 2.7.1.170). Catalysed by anhydro-N-acetylmuramic acid kinase: CWC33_07540.
2) N-Acetylmuramic acid 6-phosphate => N-Acetylmuramate. N-Acetylmuramic acid 6-phosphate + H2O <=> N-Acetylmuramate + Orthophosphate (R11785, EC 3.1.3.105). Catalysed by N-acetyl-D-muramate 6-phosphate phosphatase: CWC33_11525.
3) N-Acetylmuramate => N-Acetylmuramic acid alpha-1-phosphate. N-Acetylmuramate + ATP <=> N-Acetylmuramic acid alpha-1-phosphate + ADP (R11024, EC 2.7.1.221). Catalysed by N-acetylmuramate 1-kinase: CWC33_07590.
4) N-Acetylmuramic acid alpha-1-phosphate => UDP-N-acetylmuramate. N-Acetylmuramic acid alpha-1-phosphate + UTP <=> UDP-N-acetylmuramate + Diphosphate (R11025, EC 2.7.7.99). Catalysed by N-acetyl-alpha-D-muramate 1-phosphate uridylyltransferase: CWC33_07595.

## UDP-Glc biosynthesis, Glc => UDP-Glc (module M00549, partly present)
1) alpha-D-Glucose => alpha-D-Glucose 6-phosphate. Reaction R01786 or R02189. No gene is listed for this step.
2) alpha-D-Glucose 6-phosphate <=> D-Glucose 1-phosphate. D-Glucose 1-phosphate <=> alpha-D-Glucose 6-phosphate (R00959, EC 5.4.2.2). Catalysed by phosphoglucomutase: CWC33_11010.
3) D-Glucose 1-phosphate <=> UDP-glucose. UTP + D-Glucose 1-phosphate <=> Diphosphate + UDP-glucose (R00289, EC 2.7.7.9). Catalysed by UTP--glucose-1-phosphate uridylyltransferase: galU (CWC33_01745).

## Further reactions
  UDP-glucose => UDP-glucuronate. UDP-glucose + H2O + 2 NAD+ <=> UDP-glucuronate + 2 NADH + 2 H+ (R00286, EC 1.1.1.22). Catalysed by UDPglucose 6-dehydrogenase: CWC33_02890.
  UDP-N-acetyl-alpha-D-glucosamine <=> UDP-N-acetyl-D-mannosamine (R00420, EC 5.1.3.14). Catalysed by UDP-N-acetylglucosamine 2-epimerase (non-hydrolysing): CWC33_02920.
  N-Acetyl-D-glucosamine => N-Acetyl-D-glucosamine 6-phosphate. Protein N(pi)-phospho-L-histidine + N-Acetyl-D-glucosamine <=> Protein histidine + N-Acetyl-D-glucosamine 6-phosphate (R05199, EC 2.7.1.193). Catalysed by sugar PTS system EIIA component: CWC33_11100.
  N-Acetyl-D-glucosamine => N-Acetyl-alpha-D-glucosamine 1-phosphate. N-Acetyl-D-glucosamine + ATP <=> N-Acetyl-alpha-D-glucosamine 1-phosphate + ADP (R08968, EC 2.7.1.162, 2.7.1.-). Catalysed by N-acetylmuramate 1-kinase: CWC33_07590.
  Chitobiose => N-Acetyl-D-glucosamine. Chitobiose + H2O <=> 2 N-Acetyl-D-glucosamine (R00022, EC 3.2.1.52). Catalysed by beta-N-acetylhexosaminidase: CWC33_00785.
  N-Acetylmuramate => N-Acetylmuramic acid 6-phosphate. N-Acetylmuramate + Protein N(pi)-phospho-L-histidine <=> N-Acetylmuramic acid 6-phosphate + Protein histidine (R08559, EC 2.7.1.192). Catalysed by sugar PTS system EIIA component: CWC33_11100.
  alpha-D-Glucose 6-phosphate <=> beta-D-Fructose 6-phosphate (R02740, EC 5.3.1.9). Catalysed by glucose-6-phosphate isomerase: CWC33_02855.
  alpha-D-Glucose 6-phosphate <=> D-Fructose 6-phosphate (R13199, EC 5.3.1.9). Catalysed by glucose-6-phosphate isomerase: CWC33_02855.
  D-Glucose => alpha-D-Glucose 6-phosphate. Protein N(pi)-phospho-L-histidine + D-Glucose <=> Protein histidine + alpha-D-Glucose 6-phosphate (R02738, EC 2.7.1.199). Catalysed by sugar PTS system EIIA component: CWC33_11100.

## Other genes on the map
  CWC33_02950: UDP-N-acetyl-D-glucosamine dehydrogenase [K13015; EC 1.1.1.136]
  CWC33_02945: oxidoreductase [K13016; EC 1.1.1.335]
  CWC33_02935: aminotransferase DegT [K13017; EC 2.6.1.98]
  CWC33_02940: N-acetyltransferase [K13018; EC 2.3.1.201]

## Modules complete in this genome
  UDP-GlcNAc biosynthesis, prokaryotes, Fru-6P => UDP-GlcNAc (M00909)
  UDP-MurNAc biosynthesis, Fru-6P => UDP-MurNAc (M00995)
  UDP-MurNAc biosynthesis, anhMurNAc => UDP-MurNAc (M00996)
